L-serine biosynthesis in Noviherbaspirillum sedimenti

Class: Amino-acid biosynthesis. Proteins placed by automatic annotation (unreviewed entries).

Sub-pathway: L-serine from 3-phospho-D-glycerate
Step 2 of 3: phosphoserine transaminase (EC 2.6.1.52). Genes: serC (D3878_22575, A0A3A3GB66)
  O-phospho-L-serine + 2-oxoglutarate = 3-phosphooxypyruvate + L-glutamate [RHEA:14329]
  4-(phosphooxy)-L-threonine + 2-oxoglutarate = (R)-3-hydroxy-2-oxo-4-phosphooxybutanoate + L-glutamate [RHEA:16573]
Step 3 of 3: phosphoserine phosphatase (EC 3.1.3.3). Genes: serB (D3878_03705, A0A3A3GIP6)
  O-phospho-D-serine + H2O = D-serine + phosphate [RHEA:24873]
  O-phospho-L-serine + H2O = L-serine + phosphate [RHEA:21208]
